Organism: Jiella pacifica. Proteins placed by automatic annotation (unreviewed entries).

Member: acyl phosphate:glycerol-3-phosphate acyltransferase (EC 2.3.1.275). Genes: plsY (GTK09_17960, A0A6N9T4Z3)
  an acyl phosphate + sn-glycerol 3-phosphate = a 1-acyl-sn-glycero-3-phosphate + phosphate [RHEA:34075]
Member: phosphate acyltransferase (EC 2.3.1.274). Genes: plsX (GTK09_14525, A0A6N9T9Q7)
  a fatty acyl-[ACP] + phosphate = an acyl phosphate + holo-[ACP] [RHEA:42292]

Pathway: phospholipid metabolism (lipid metabolism) in Jiella pacifica.
